Folate metabolism in Actinomyces ihuae DSM 100538
Subsystem of AGORA2 Actinomyces ihuae DSM 100538, a genome-scale metabolic model of Actinomyces ihuae DSM 100538, version 2.01. It holds 21 reactions and 12 genes.

1. 4-amino-4-deoxychorismate synthase (ADCS), EC 2.6.1.85
   chorismate + L-glutamine → 4-amino-4-deoxychorismate + L-glutamate  (cytosol)
   Genes: GCF_001457875__.RAST.CDS.1966 or GCF_001457875__.RAST.CDS.1966

2. dihydrofolate synthase (DHFS), EC 6.3.2.12
   ATP + Dihydropteroate + L-glutamate → ADP + 7,8-Dihydrofolate + proton + hydrogenphosphate  (cytosol)
   Genes: GCF_001457875__.RAST.CDS.805 and GCF_001457875__.RAST.CDS.805

3. dihydrofolate reductase (DHFOR2), EC 1.5.1.3
   7,8-Dihydrofolate + Nicotinamide adenine dinucleotide phosphate ⇌ Folate + Nicotinamide adenine dinucleotide phosphate - reduced  (cytosol)
   Genes: GCF_001457875__.RAST.CDS.28

4. Dihydrofolate Reductase (DHFR), EC 1.5.1.3
   7,8-Dihydrofolate + proton + Nicotinamide adenine dinucleotide phosphate - reduced ⇌ Nicotinamide adenine dinucleotide phosphate + 5,6,7,8-Tetrahydrofolate  (cytosol)
   Genes: GCF_001457875__.RAST.CDS.28

5. TetrahydrofolateL-glutamate gamma-ligase (ADP-forming) (FPGS_tm), EC 6.3.2.17
   ATP + L-glutamate + 5,6,7,8-Tetrahydrofolate → ADP + proton + hydrogenphosphate + Tetrahydrofolyl-[Glu](2)  (cytosol)
   Genes: GCF_001457875__.RAST.CDS.805 and GCF_001457875__.RAST.CDS.805

6. Folylpolyglutamate Synthetase (10Fthf) (FPGS7), EC 6.3.2.17
   10-Formyltetrahydrofolate + ATP + 4 L-glutamate → 10-formyltetrahydrofolate-[Glu](5) + ADP + 3 Water + proton + hydrogenphosphate  (cytosol)
   Genes: GCF_001457875__.RAST.CDS.805 and GCF_001457875__.RAST.CDS.805

7. alkaline phosphatase (Dihydroneopterin) (AKP1), EC 3.1.3.1
   7,8-dihydroneopterin 3-triphosphate(4-) + 3 Water → Dihydroneopterin + 2 proton + 3 hydrogenphosphate  (cytosol)
   Genes: GCF_001457875__.RAST.CDS.1211

8. Meso-diaminopimelate D-dehydrogenase (DAPMDH), EC 1.4.1.16
   meso-2,6-Diaminoheptanedioate + Water + Nicotinamide adenine dinucleotide phosphate ⇌ proton + L-2-Amino-6-oxopimelate + Nicotinamide adenine dinucleotide phosphate - reduced + Ammonium  (cytosol)
   Genes: GCF_001457875__.RAST.CDS.1801

9. dihydropteroate synthase (DHPS), EC 2.5.1.15
   2-Amino-4-hydroxy-6-hydroxymethyl-7,8-dihydropteridine + 4-Aminobenzoate → Dihydropteroate + Water  (cytosol)
   Genes: GCF_001457875__.RAST.CDS.1367

10. aminomethyltransferase (FOMETR)
   5-formyltetrahydrofolate(2-) + proton ⇌ Water + 5,10-Methenyltetrahydrofolate  (cytosol)
   Genes: GCF_001457875__.RAST.CDS.1190

11. Methenyltetrahydrofolate Cyclohydrolase (MTHFC), EC 3.5.4.9
   Water + 5,10-Methenyltetrahydrofolate ⇌ 10-Formyltetrahydrofolate + proton  (cytosol)
   Genes: GCF_001457875__.RAST.CDS.1189 and GCF_001457875__.RAST.CDS.1189

12. formyltetrahydrofolate deformylase (FTHFD), EC 3.5.1.10
   10-Formyltetrahydrofolate + Water → Formate + proton + 5,6,7,8-Tetrahydrofolate  (cytosol)
   Genes: GCF_001457875__.RAST.CDS.1191

13. Methylenetetrahydrofolate Dehydrogenase (NADP) (MTHFD), EC 1.5.1.5
   5,10-Methylenetetrahydrofolate + Nicotinamide adenine dinucleotide phosphate ⇌ 5,10-Methenyltetrahydrofolate + Nicotinamide adenine dinucleotide phosphate - reduced  (cytosol)
   Genes: GCF_001457875__.RAST.CDS.1189 and GCF_001457875__.RAST.CDS.1189

14. 5-Formethyltetrahydrofolate Cyclo-Ligase (FTHFCL), EC 6.3.3.2
   5-formyltetrahydrofolate(2-) + ATP → ADP + 5,10-Methenyltetrahydrofolate + hydrogenphosphate  (cytosol)
   Genes: GCF_001457875__.RAST.CDS.2146

15. 2-amino-4-hydroxy-6-hydroxymethyldihydropteridine diphosphokinase (HPPK), EC 2.7.6.3
   2-Amino-4-hydroxy-6-hydroxymethyl-7,8-dihydropteridine + ATP → 2-Amino-4-hydroxy-6-hydroxymethyl-7,8-dihydropteridine diphosphate + AMP + proton  (cytosol)
   Genes: GCF_001457875__.RAST.CDS.1366

16. dihydropteroate synthase (FOLD3), EC 2.5.1.15
   2-Amino-4-hydroxy-6-hydroxymethyl-7,8-dihydropteridine diphosphate + 4-Aminobenzoate → Dihydropteroate + Diphosphate  (cytosol)
   Genes: GCF_001457875__.RAST.CDS.1367

17. methylenetetrahydrofolate reductase NADPH2 (METFR), EC 1.5.1.20
   5-Methyltetrahydrofolate + Nicotinamide adenine dinucleotide phosphate ⇌ 2 proton + 5,10-Methylenetetrahydrofolate + Nicotinamide adenine dinucleotide phosphate - reduced  (cytosol)

18. GTP 7, 8-8, 9-Dihydrolase (r0120), EC 3.5.4.16
   GTP + Water → Formamidopyrimidine nucleoside triphosphate  (cytosol)
   Genes: GCF_001457875__.RAST.CDS.1368

19. Formamidopyrimidine Nucleoside Triphosphate 7, 8-8, 9-Dihydrolase (r0775), EC 3.5.4.16
   Formamidopyrimidine nucleoside triphosphate + Water → 2,5-Diaminopyrimidine nucleoside triphosphate + Formate + proton  (cytosol)
   Genes: GCF_001457875__.RAST.CDS.1368

20. GTP 7, 8-8, 9-Dihydrolase (r0777), EC 3.5.4.16
   2,5-Diaminopyrimidine nucleoside triphosphate → 2,5-Diamino-6-(5-triphosphoryl-3,4-trihydroxy-2-oxopentyl)- amino-4-oxopyrimidine  (cytosol)
   Genes: GCF_001457875__.RAST.CDS.1368

21. 2-Amino-4-Hydroxy-6- (Erythro-1, 2, 3-Trihydroxypropyl) Dihydropteridine Triphosphate 7, 8-8, 9-Dihydrolase (r0708), EC 3.5.4.16
   7,8-dihydroneopterin 3-triphosphate(4-) + Water → 2,5-Diamino-6-(5-triphosphoryl-3,4-trihydroxy-2-oxopentyl)- amino-4-oxopyrimidine  (cytosol)
   Genes: GCF_001457875__.RAST.CDS.1368